Predicted complex CSRNP1-CSRNP2-DEMA1-PLCL2 and others
Organism: Homo sapiens
Complex Portal accession: CPX-23458

Components:
1. DEMA1 (Uncharacterized protein C2orf74, UniProt A8MZ97)
2. PPP1R37 (Protein phosphatase 1 regulatory subunit 37, UniProt O75864)
3. PPP1CA (Serine/threonine-protein phosphatase PP1-alpha catalytic subunit, UniProt P62136)
4. CSRNP1 (Cysteine/serine-rich nuclear protein 1, UniProt Q96S65)
5. CSRNP2 (Cysteine/serine-rich nuclear protein 2, UniProt Q9H175)
6. PLCL2 (Inactive phospholipase C-like protein 2, UniProt Q9UPR0)
7. SHOC2 (Leucine-rich repeat protein SHOC-2, UniProt Q9UQ13)

hu.MAP: huMAP3_04660.1
Evidence: machine learning method evidence used in automatic assertion (ECO:0008004)